A KEGG organism pathway
Organism: Leucobacter insecticola (Prokaryotes > Bacteria > Actinomycetota > Leucobacter)
The steps and any description are KEGG's general ones. This genome's genes are matched to them by orthology.

Reaction sequence 1 (genes listed for only part of it):
Step 1: Putrescine => N-Acetylputrescine. Reaction R01156. No gene is listed for this step.
Step 2: N-Acetylputrescine => N4-Acetylaminobutanal. N-Acetylputrescine + H2O + Oxygen <=> N4-Acetylaminobutanal + Ammonia + Hydrogen peroxide (R04025, EC 1.4.3.4). Catalysed by monoamine oxidase: G7067_04130.
Step 3: N4-Acetylaminobutanal => 4-Acetamidobutanoate. N4-Acetylaminobutanal + NAD+ + H2O <=> 4-Acetamidobutanoate + NADH + H+ (R05050, EC 1.2.1.3). Catalysed by aldehyde dehydrogenase (NAD+): G7067_05070.
Step 4: 4-Acetamidobutanoate => 4-Aminobutanoate. Reaction R01987. No gene is listed for this step.

Reaction sequence 2:
Step 1: L-Proline => (S)-1-Pyrroline-5-carboxylate. L-Proline + Quinone <=> (S)-1-Pyrroline-5-carboxylate + Hydroquinone (R01253, EC 1.5.5.2). Catalysed by RHH-type transcriptional regulator, proline utilization regulon repressor / proline dehydrogenase / delta 1-pyrroline-5-carboxylate dehydrogenase: G7067_02130.
Step 2: (S)-1-Pyrroline-5-carboxylate <=> L-Glutamate 5-semialdehyde. L-Glutamate 5-semialdehyde <=> (S)-1-Pyrroline-5-carboxylate + H2O (R03314). Non-enzymatic.
Step 3: L-Glutamate 5-semialdehyde => L-Glutamate. L-Glutamate 5-semialdehyde + NADP+ + H2O <=> L-Glutamate + NADPH + H+ (R13148, EC 1.2.1.88). Catalysed by RHH-type transcriptional regulator, proline utilization regulon repressor / proline dehydrogenase / delta 1-pyrroline-5-carboxylate dehydrogenase: G7067_02130.

Reaction sequence 3 (genes listed for only part of it):
Step 1: L-Glutamate => L-Glutamyl 5-phosphate. ATP + L-Glutamate <=> ADP + L-Glutamyl 5-phosphate (R00239, EC 2.7.2.11). Catalysed by glutamate 5-kinase: proB (G7067_08380).
Step 2: L-Glutamyl 5-phosphate => L-Glutamate 5-semialdehyde. Reaction R03313. No gene is listed for this step.
Step 3: L-Glutamate 5-semialdehyde <=> (S)-1-Pyrroline-5-carboxylate. L-Glutamate 5-semialdehyde <=> (S)-1-Pyrroline-5-carboxylate + H2O (R03314). Non-enzymatic.
Step 4: (S)-1-Pyrroline-5-carboxylate <=> L-Proline. L-Proline + NADP+ <=> (S)-1-Pyrroline-5-carboxylate + NADPH + H+ (R01251, EC 1.5.1.2). Catalysed by pyrroline-5-carboxylate reductase: G7067_01500.

Further reactions:
- L-Arginine => Agmatine. L-Arginine <=> Agmatine + CO2 (R00566, EC 4.1.1.19). Catalysed by arginine decarboxylase: G7067_07535.
- (S)-1-Pyrroline-5-carboxylate <=> L-Proline. L-Proline + NAD+ <=> (S)-1-Pyrroline-5-carboxylate + NADH + H+ (R01248, EC 1.5.1.2). Catalysed by pyrroline-5-carboxylate reductase: G7067_01500.
- L-Arginine => L-Ornithine. L-Arginine + H2O <=> L-Ornithine + Urea (R00551, EC 3.5.3.1). Catalysed by arginase: G7067_11210.
- 4-Guanidinobutanamide => 4-Guanidinobutanoate. 4-Guanidinobutanamide + H2O <=> 4-Guanidinobutanoate + Ammonia (R03180, EC 3.5.1.4). Catalysed by amidase: G7067_12920, G7067_03065.
- 5-Guanidino-2-oxopentanoate => 4-Guanidinobutanal. 5-Guanidino-2-oxopentanoate <=> 4-Guanidinobutanal + CO2 (R03178, EC 4.1.1.75). Catalysed by 5-guanidino-2-oxopentanoate decarboxylase: G7067_05385, G7067_05435.
- Agmatine => N-Carbamoylputrescine. Agmatine + H2O <=> N-Carbamoylputrescine + Ammonia (R01416, EC 3.5.3.12). Catalysed by agmatine deiminase: G7067_06470.
- 4-Aminobutyraldehyde => 4-Aminobutanoate. 4-Aminobutyraldehyde + NADP+ + H2O <=> 4-Aminobutanoate + NADPH + H+ (R01986, EC 1.2.1.3). Catalysed by aldehyde dehydrogenase (NAD+): G7067_05070.
- 4-Aminobutyraldehyde => 4-Aminobutanoate. 4-Aminobutyraldehyde + NAD+ + H2O <=> 4-Aminobutanoate + NADH + H+ (R02549, EC 1.2.1.3). Catalysed by aldehyde dehydrogenase (NAD+): G7067_05070.
- Putrescine => N-Acetylputrescine. Acetyl-CoA + Putrescine <=> CoA + N-Acetylputrescine (R01154, EC 2.3.1.57). Catalysed by diamine N-acetyltransferase: G7067_04455.
- N-Methylhydantoin <=> N-Carbamoylsarcosine. ATP + N-Methylhydantoin + 2 H2O <=> ADP + Orthophosphate + N-Carbamoylsarcosine (R03187, EC 3.5.2.14). Catalysed by N-methylhydantoinase B: G7067_02265.
- L-Glutamate 5-semialdehyde => L-Glutamate. L-Glutamate 5-semialdehyde + NAD+ + H2O <=> L-Glutamate + NADH + H+ (R00245, EC 1.2.1.88). Catalysed by RHH-type transcriptional regulator, proline utilization regulon repressor / proline dehydrogenase / delta 1-pyrroline-5-carboxylate dehydrogenase: G7067_02130.
- (S)-1-Pyrroline-5-carboxylate => L-Glutamate. (S)-1-Pyrroline-5-carboxylate + NAD+ + 2 H2O <=> L-Glutamate + NADH + H+ (R00707, EC 1.2.1.88). Catalysed by RHH-type transcriptional regulator, proline utilization regulon repressor / proline dehydrogenase / delta 1-pyrroline-5-carboxylate dehydrogenase: G7067_02130.
- L-1-Pyrroline-3-hydroxy-5-carboxylate => Hydroxyproline. Hydroxyproline + NAD+ <=> L-1-Pyrroline-3-hydroxy-5-carboxylate + NADH + H+ (R03291, EC 1.5.1.2). Catalysed by pyrroline-5-carboxylate reductase: G7067_01500.
- L-1-Pyrroline-3-hydroxy-5-carboxylate => Hydroxyproline. Hydroxyproline + NADP+ <=> L-1-Pyrroline-3-hydroxy-5-carboxylate + NADPH + H+ (R03293, EC 1.5.1.2). Catalysed by pyrroline-5-carboxylate reductase: G7067_01500.
- L-4-Hydroxyglutamate semialdehyde => L-erythro-4-Hydroxyglutamate. L-erythro-4-Hydroxyglutamate + NADH + H+ <=> L-4-Hydroxyglutamate semialdehyde + NAD+ + H2O (R05051, EC 1.2.1.88). Catalysed by RHH-type transcriptional regulator, proline utilization regulon repressor / proline dehydrogenase / delta 1-pyrroline-5-carboxylate dehydrogenase: G7067_02130.
- L-erythro-4-Hydroxyglutamate => (4R)-4-Hydroxy-2-oxoglutarate. L-erythro-4-Hydroxyglutamate + 2-Oxoglutarate <=> (4R)-4-Hydroxy-2-oxoglutarate + L-Glutamate (R05052, EC 2.6.1.1). Catalysed by aspartate aminotransferase: G7067_00925.
- L-1-Pyrroline-3-hydroxy-5-carboxylate => L-erythro-4-Hydroxyglutamate. L-1-Pyrroline-3-hydroxy-5-carboxylate + NAD+ + 2 H2O <=> L-erythro-4-Hydroxyglutamate + NADH + H+ (R04444, EC 1.2.1.88). Catalysed by RHH-type transcriptional regulator, proline utilization regulon repressor / proline dehydrogenase / delta 1-pyrroline-5-carboxylate dehydrogenase: G7067_02130.
- L-1-Pyrroline-3-hydroxy-5-carboxylate => L-erythro-4-Hydroxyglutamate. L-1-Pyrroline-3-hydroxy-5-carboxylate + NADP+ + 2 H2O <=> L-erythro-4-Hydroxyglutamate + NADPH + H+ (R04445, EC 1.2.1.88). Catalysed by RHH-type transcriptional regulator, proline utilization regulon repressor / proline dehydrogenase / delta 1-pyrroline-5-carboxylate dehydrogenase: G7067_02130.

Other genes on the map:
- speB (G7067_05445): agmatinase [K25365; EC 3.5.3.7, 3.5.3.10]

Compounds on the reference map, across all species:
Peptide; S-Adenosyl-L-methionine; Pyruvate; L-Glutamate; Glyoxylate; L-Arginine; L-Ornithine; Urea; Putrescine; L-Proline; Agmatine; Sarcosine; p-Coumaroyl-CoA; Creatine; Spermidine; 4-Aminobutanoate; Feruloyl-CoA; 5-Aminopentanoate; N-Carbamoylputrescine; L-Aspartate 4-semialdehyde; Nitric oxide; 4-Aminobutyraldehyde; Guanidinoacetate; Spermine; D-Proline; Creatinine; Homocarnosine; 1,3-Diaminopropane; 4-Guanidinobutanoate; N-Carbamoylsarcosine; 5-Amino-2-oxopentanoic acid; S-Adenosylmethioninamine; Hydroxyproline; L-Glutamate 5-semialdehyde; N-Acetyl-L-glutamate 5-semialdehyde; Nopaline; Phosphocreatine; N-Methylhydantoin; 4-Guanidinobutanal; N-Acetylputrescine; 4-Acetamidobutanoate; 4-Guanidinobutanamide; Phosphoguanidinoacetate; L-Glutamyl 5-phosphate; N2-Succinyl-L-arginine; Norspermidine; N2-Succinyl-L-ornithine; 1-Pyrroline-2-carboxylate; 5-Guanidino-2-oxopentanoate; (S)-1-Pyrroline-5-carboxylate; Octopine; L-1-Pyrroline-3-hydroxy-5-carboxylate; trans-3-Hydroxy-L-proline; N-Succinyl-L-glutamate; N-Succinyl-L-glutamate 5-semialdehyde; N(omega)-Hydroxyarginine; N4-Acetylaminobutanal; L-4-Hydroxyglutamate semialdehyde; L-Arginine phosphate; (4R)-4-Hydroxy-2-oxoglutarate; L-erythro-4-Hydroxyglutamate; Feruloylputrescine; gamma-L-Glutamylputrescine; gamma-Glutamyl-gamma-aminobutyraldehyde; 4-(L-gamma-Glutamylamino)butanoate; Carboxyspermidine; Carboxynorspermidine; p-Coumaroylputrescine; cis-3-Hydroxy-L-proline; N1-(3-Aminopropyl)agmatine; N1-[(S)-3-amino-3-carboxypropyl]agmatine

Name of this pathway: Arginine and proline metabolism - Leucobacter insecticola
KEGG pathway lins00330
Class: Metabolism > Amino acid metabolism

Modules complete in this genome:
- GABA biosynthesis, eukaryotes, putrescine => GABA (M00135)
- Proline degradation, proline => glutamate (M00970)

Related pathways:
- Citrate cycle (TCA cycle); Arginine biosynthesis; Alanine, aspartate and glutamate metabolism; Glycine, serine and threonine metabolism; Cysteine and methionine metabolism; Lysine degradation; beta-Alanine metabolism; D-Amino acid metabolism; Glutathione metabolism; Glyoxylate and dicarboxylate metabolism; Butanoate metabolism; Pantothenate and CoA biosynthesis
